A KEGG organism pathway
Organism: Martelella mediterranea (Prokaryotes > Bacteria > Alphaproteobacteria > Martelella)
Projected from a reference pathway through KEGG orthologs, so not all of it need apply to this organism.

Interactions and regulation (reference wiring, genes placed by orthology)
  Key: -> activation, -| inhibition, => induced expression, =| repressed expression, --- binding, -+- dissociation, ..> indirect effect, -/- lost interaction, ... state change.
  ptsH -> manX (phosphorylation)
  manX is linked to D-Mannose 6-phosphate (relation type not given)
  D-Mannose is linked to manX (relation type not given)
  Nitrogen is linked to ptsN (relation type not given)

Genes
  ptsH (Mame_00805): Phosphocarrier protein HPr [K02784]
  manX (Mame_00804): EIIAB-Man [K02793; EC 2.7.1.191]
  ptsI (Mame_01313): Phosphoenolpyruvate-protein phosphotransferase [K08484; EC 2.7.3.9]
  ptsN (Mame_03927): Nitrogen regulatory protein [K02806; EC 2.7.1.-]

Name of this pathway: Phosphotransferase system (PTS) - Martelella mediterranea
KEGG pathway mmed02060
Class: Environmental Information Processing > Membrane transport
